MapMan bin: Protein homeostasis > ubiquitin-proteasome system > ubiquitin-fold protein conjugation > RUB/NEDD8 conjugation (neddylation) > RUB activating E1 heterodimer
Species: Aegilops tauschii
Database: MapMan bin assignment (PLAZA 5.0)
Identifier: 19.2.2.3.2
Parent bin: Protein homeostasis > ubiquitin-proteasome system > ubiquitin-fold protein conjugation > RUB/NEDD8 conjugation (neddylation)
Child terms with annotated genes: Protein homeostasis > ubiquitin-proteasome system > ubiquitin-fold protein conjugation > RUB/NEDD8 conjugation (neddylation) > RUB activating E1 heterodimer > large component ECR1 (1); Protein homeostasis > ubiquitin-proteasome system > ubiquitin-fold protein conjugation > RUB/NEDD8 conjugation (neddylation) > RUB activating E1 heterodimer > small component AXR1/AXL (2)

Protein homeostasis > ubiquitin-proteasome system > ubiquitin-fold protein conjugation > RUB/NEDD8 conjugation (neddylation) > RUB activating E1 heterodimer > large component ECR1 (1):
AET3Gv20423900

Protein homeostasis > ubiquitin-proteasome system > ubiquitin-fold protein conjugation > RUB/NEDD8 conjugation (neddylation) > RUB activating E1 heterodimer > small component AXR1/AXL (2):
AET5Gv20732900, AET5Gv21105000
